Lysine biosynthesis in Chakrabartyella piscis BP5G

Genome GCF_030067835.1 (Clostridia); 9 of 12 orthologous groups present.

- MetL1, Aspartate kinase (COG0527; EC 2.7.2.4): MJY40_RS09460 (WP_317854000.1, 408 aa)
- Asd, Aspartate-semialdehyde dehydrogenase (COG0136; EC 1.2.1.11): MJY40_RS08055 (WP_317853731.1, 332 aa)
- DapA, 4-hydroxy-tetrahydrodipicolinate synthase (COG0329; EC 4.3.3.7): MJY40_RS08060 (WP_317853732.1, 293 aa)
- DapB, 4-hydroxy-tetrahydrodipicolinate reductase (COG0289; EC 1.17.1.8): MJY40_RS08065 (WP_317853733.1, 250 aa)
- DapD, Tetrahydrodipicolinate N-succinyltransferase (COG2171; EC 2.3.1.117): MJY40_RS00635 (WP_317855163.1, 236 aa)
- AbgB, N-acetyldiaminopimelate deacetylase (COG1473; EC 3.5.1.47): MJY40_RS00640 (WP_317855164.1, 379 aa), MJY40_RS03385 (WP_317855669.1, 390 aa), MJY40_RS09665 (WP_317854037.1, 389 aa)
- DapF, Diaminopimelate epimerase (COG0253; EC 5.1.1.7): MJY40_RS10700 (WP_317854236.1, 277 aa), MJY40_RS11060 (WP_317854300.1, 271 aa), MJY40_RS14555 (WP_317854902.1, 1345 aa)
- LysA, Diaminopimelate decarboxylase (COG0019; EC 4.1.1.20): MJY40_RS03510 (WP_317855691.1, 405 aa), MJY40_RS07740 (WP_317853669.1, 418 aa)
- ARO8, 2-aminoadipate aminotransferase (COG1167; EC 2.6.1.39): MJY40_RS01185 (WP_317855264.1, 394 aa), MJY40_RS04110 (WP_317855780.1, 401 aa), MJY40_RS15030 (WP_317856466.1, 395 aa), MJY40_RS15035 (WP_317856467.1, 395 aa), MJY40_RS15105 (WP_317855004.1, 476 aa)
Not found in this genome: LysX (COG0189), Lys2b (COG3320), Saccharopine reductase (COG1748)
